Gluconeogenesis in Schinkia azotoformans LMG 9581

Class: Carbohydrate biosynthesis. Proteins placed by automatic annotation (unreviewed entries).

Member: glucose-6-phosphate isomerase (EC 5.3.1.9). Genes: pgi (BAZO_18136, K6D575)
  alpha-D-glucose 6-phosphate = beta-D-fructose 6-phosphate [RHEA:11816]
Member: triose-phosphate isomerase (EC 5.3.1.1). Genes: tpiA (BAZO_07694, K6D5F6)
  D-glyceraldehyde 3-phosphate = dihydroxyacetone phosphate [RHEA:18585]
Member: phosphoenolpyruvate carboxykinase (ATP) (EC 4.1.1.49). Genes: pckA (BAZO_19883, K6CRH8)
  oxaloacetate + ATP = phosphoenolpyruvate + ADP + CO2 [RHEA:18617]
Member: L-serine ammonia-lyase (EC 4.3.1.17). Genes: BAZO_02017 (K6CD24)
  L-serine = pyruvate + NH4(+) [RHEA:19169]
